Vitamins and Cofactor Biosynthesis in Litorimicrobium taeanense DSM 22007
Subsystem of EMBL GEMs Litorimicrobium taeanense DSM 22007, a genome-scale metabolic model of Litorimicrobium taeanense DSM 22007. It holds 6 reactions and 4 genes.
The model file names no subsystems; reactions are grouped by the subsystem or pathway that their identifiers have in BiGG, VMH, KEGG or MetaCyc, so a group may be only a fragment of its pathway.

- CoA + H2O → 2 H+ + Pantetheine 4'-phosphate + Adenosine 3',5'-bisphosphate in the cytosol. Acyl Carrier Protein Synthase (EC 3.6.1.-), encoded by WP_090270948.1.
- 2 S-Adenosyl-L-methionine + Coproporphyrinogen III + 2 NADPH + 2 Ferredoxin (oxidized form 4:2) → 2 CO2 + 2 5'-Deoxyadenosine + 2 H+ + 2 L-Methionine + 2 NADP+ + Protoporphyrinogen IX + 2 Ferredoxin (reduced form 4:2) in the cytosol. Oxygen Independent coproporphyrinogen-III oxidase, encoded by WP_090270899.1.
- 4-Amino-5-hydroxymethyl-2-methylpyrimidine + CTP → 4-Amino-2-methyl-5-phosphomethylpyrimidine + CDP + H+ in the cytosol. Hydroxymethylpyrimidine kinase (CTP), encoded by WP_090267634.1.
- 4-Amino-5-hydroxymethyl-2-methylpyrimidine + UTP → 4-Amino-2-methyl-5-phosphomethylpyrimidine + H+ + UDP in the cytosol. Hydroxymethylpyrimidine kinase (UTP), encoded by WP_090267634.1.
- 4-Amino-5-hydroxymethyl-2-methylpyrimidine + GTP → 4-Amino-2-methyl-5-phosphomethylpyrimidine + GDP + H+ in the cytosol. Hydroxymethylpyrimidine kinase (GTP), encoded by WP_090267634.1.
- D-4'-Phosphopantothenate + CTP + L-Cysteine → N-((R)-4-Phosphopantothenoyl)-L-cysteine + CDP + H+ + Phosphate in the cytosol. Phosphopantothenate-cysteine ligase (EC 6.3.2.5), encoded by WP_090269205.1.

Genes: WP_090270948.1, WP_090270899.1, WP_090267634.1, WP_090269205.1